A KEGG organism pathway
Organism: Mycobacterium senriense (Prokaryotes > Bacteria > Actinomycetota > Mycobacterium)
Derived from the reference map by orthology, which does not show that the pathway is active here.
Only part of this genome's gene assignments is listed here.

[Reaction sequence 1]
1) L-Aspartate => 4-Phospho-L-aspartate. ATP + L-Aspartate <=> ADP + 4-Phospho-L-aspartate (R00480, EC 2.7.2.4). Catalysed by aspartate kinase: ask (MTY59_22470).
2) 4-Phospho-L-aspartate => L-Aspartate 4-semialdehyde. L-Aspartate 4-semialdehyde + Orthophosphate + NADP+ <=> 4-Phospho-L-aspartate + NADPH + H+ (R02291, EC 1.2.1.11). Catalysed by aspartate-semialdehyde dehydrogenase: asd (MTY59_22480).
3) L-Aspartate 4-semialdehyde <=> L-Homoserine. L-Homoserine + NAD+ <=> L-Aspartate 4-semialdehyde + NADH + H+ (R01773, EC 1.1.1.3). Catalysed by homoserine dehydrogenase: hom (MTY59_32660). Alternatively: L-Homoserine + NADP+ <=> L-Aspartate 4-semialdehyde + NADPH + H+ (R01775, EC 1.1.1.3). Catalysed by homoserine dehydrogenase: hom.
4) L-Homoserine => O-Phospho-L-homoserine. ATP + L-Homoserine <=> ADP + O-Phospho-L-homoserine (R01771, EC 2.7.1.39). Catalysed by homoserine kinase: thrB (MTY59_32680).
5) O-Phospho-L-homoserine => L-Threonine. O-Phospho-L-homoserine + H2O <=> L-Threonine + Orthophosphate (R01466, EC 4.2.3.1). Catalysed by threonine synthase: thrC (MTY59_32670).

[Reaction sequence 2]
1) 3-Phospho-D-glycerate <=> 3-Phosphonooxypyruvate. 3-Phospho-D-glycerate + NAD+ <=> 3-Phosphonooxypyruvate + NADH + H+ (R01513, EC 1.1.1.95). Catalysed by D-3-phosphoglycerate dehydrogenase / 2-oxoglutarate reductase: serA2 (MTY59_06670), serA (MTY59_54380).
2) 3-Phosphonooxypyruvate <=> O-Phospho-L-serine. O-Phospho-L-serine + 2-Oxoglutarate <=> 3-Phosphonooxypyruvate + L-Glutamate (R04173, EC 2.6.1.52). Catalysed by phosphoserine aminotransferase: serC (MTY59_28030).
3) O-Phospho-L-serine => L-Serine. O-Phospho-L-serine + H2O <=> L-Serine + Orthophosphate (R00582, EC 3.1.3.3). Catalysed by phosphoserine phosphatase: serB2 (MTY59_00550).

[Reaction sequence 3]
1) Glycine + Lipoylprotein <=> [Protein]-S8-aminomethyldihydrolipoyllysine + CO2 (R03425, EC 1.4.4.2). Catalysed by glycine cleavage system P protein (glycine dehydrogenase): gcvP (MTY59_43140).
2) [Protein]-S8-aminomethyldihydrolipoyllysine + Tetrahydrofolate <=> Dihydrolipoylprotein + 5,10-Methylenetetrahydrofolate + Ammonia (R04125, EC 2.1.2.10). Catalysed by glycine cleavage system T protein (aminomethyltransferase): gcvT (MTY59_38440).
3) Dihydrolipoylprotein => Lipoylprotein. Dihydrolipoylprotein + NAD+ <=> Lipoylprotein + NADH + H+ (R03815, EC 1.8.1.4). Catalysed by dihydrolipoyl dehydrogenase: lpdC (MTY59_09120).
4) From the substrate of step 2: Glycine + Tetrahydrofolate => Ammonia + 5,10-Methylenetetrahydrofolate. Glycine + Tetrahydrofolate + NAD+ <=> 5,10-Methylenetetrahydrofolate + Ammonia + CO2 + NADH + H+ (R01221, EC 1.4.1.27). Catalysed by glycine cleavage system P protein (glycine dehydrogenase): gcvP; dihydrolipoyl dehydrogenase: lpdC; glycine cleavage system T protein (aminomethyltransferase): gcvT; glycine cleavage system H protein: gcvH (MTY59_43190).

[Reaction sequence 4]
1) L-Serine + L-Homocysteine => L-Cystathionine. L-Serine + L-Homocysteine <=> L-Cystathionine + H2O (R01290, EC 4.2.1.22). Catalysed by cystathionine beta-synthase: cbs (MTY59_30220).
2) L-Cystathionine <=> L-Cysteine. L-Cystathionine + H2O <=> L-Cysteine + Ammonia + 2-Oxobutanoate (R01001, EC 4.4.1.1). Catalysed by cystathionine gamma-lyase: MTY59_00050.

[Further reactions]
  Glycine <=> L-Serine. 5,10-Methylenetetrahydrofolate + Glycine + H2O <=> Tetrahydrofolate + L-Serine (R00945, EC 2.1.2.1). Catalysed by glycine hydroxymethyltransferase: glyA1 (MTY59_30370).
  L-Serine => Pyruvate. L-Serine <=> Pyruvate + Ammonia (R00220, EC 4.3.1.19). Catalysed by threonine dehydratase: ilvA (MTY59_47730).
  Glycine => Glyoxylate. Glycine + H2O + Oxygen <=> Glyoxylate + Ammonia + Hydrogen peroxide (R00366, EC 1.4.3.3). Catalysed by D-amino-acid oxidase: aao (MTY59_42150).
  Aminoacetone => Methylglyoxal. Aminoacetone + H2O + Oxygen <=> Methylglyoxal + Ammonia + Hydrogen peroxide (R02529, EC 1.4.3.4). Catalysed by monoamine oxidase: MTY59_30800.
  L-Threonine => 2-Oxobutanoate. L-Threonine <=> 2-Oxobutanoate + Ammonia (R00996, EC 4.3.1.19). Catalysed by threonine dehydratase: ilvA.
  L-Serine => L-Cysteine. L-Serine + Hydrogen sulfide <=> L-Cysteine + H2O (R00891, EC 4.2.1.22). Catalysed by cystathionine beta-synthase: cbs.
  L-Serine => Phosphatidylserine. CDP-diacylglycerol + L-Serine <=> CMP + Phosphatidylserine (R01800, EC 2.7.8.8). Catalysed by CDP-diacylglycerol---serine O-phosphatidyltransferase: pssA (MTY59_09430).
  L-Serine => L-Tryptophan. L-Serine + Indoleglycerol phosphate <=> L-Tryptophan + D-Glyceraldehyde 3-phosphate + H2O (R02722, EC 4.2.1.20). Catalysed by tryptophan synthase alpha chain: trpA (MTY59_47280).
  2-Phospho-D-glycerate <=> 3-Phospho-D-glycerate (R01518, EC 5.4.2.11). Catalysed by 2,3-bisphosphoglycerate-dependent phosphoglycerate mutase: gpmA (MTY59_08870).

This pathway is Glycine, serine and threonine metabolism - Mycobacterium senriense.
KEGG pathway mser00260
Class: Metabolism > Amino acid metabolism

[Modules complete in this genome]
  Serine biosynthesis, glycerate-3P => serine (M00020)
  Cysteine biosynthesis, homocysteine + serine => cysteine (M00338)
  Threonine biosynthesis, aspartate => homoserine => threonine (M00018)
  Glycine cleavage system (M00621)
